Inositol phosphate metabolism - Tepidibacter aestuarii
KEGG pathway teb00562
Organism: Tepidibacter aestuarii (Prokaryotes > Bacteria > Clostridia > Tepidibacter)
Derived from the reference map by orthology, which does not show that the pathway is active here.
Class: Metabolism > Carbohydrate metabolism

[Reactions]
  1-Phosphatidyl-D-myo-inositol => Inositol 1-phosphate. 1-Phosphatidyl-D-myo-inositol + H2O <=> Inositol 1-phosphate + 1,2-Diacyl-sn-glycerol (R03332, EC 3.1.4.3). Catalysed by phospholipase C: T8CH_3293.
